Chromatin organisation > organelle machinery > SWI-B chromatin-remodeling complexes > component SWIB
Durio zibethinus, MapMan bin assignment (PLAZA 5.0)

Identifier: 12.6.1.1
Parent bin: Chromatin organisation > organelle machinery > SWI-B chromatin-remodeling complexes

Genes assigned to this bin (5):
- Duzib052G0022
- Duzib132G0744
- Duzib177G0213
- Duzib177G0432
- Duzib205G1900
